Glycine, serine and threonine metabolism in Branchiostoma floridae
Subsystem of Path2Models BMID000000140258, a genome-scale metabolic model of Branchiostoma floridae. It holds 40 reactions and 36 genes.
The model assigns no subsystems; reactions are grouped by the KEGG pathway of their KEGG reaction, so a group may be only a fragment of its pathway. Arrows are two-way because the pipeline did not curate directions.

reaction | equation | compartment | EC | gene rule | PMID
MNXR2467_i: S-Adenosyl-L-methionine:guanidinoacetate N-methyltransferase | H(+) + S-adenosyl-L-homocysteine + creatine zwitterion <-> S-adenosyl-L-methionine + guanidinoacetic acid zwitterion | intracellular | 2.1.1.2 | BRAFLDRAFT_61689 | -
MNXR2795_i: S-Adenosyl-L-methionine:glycine N-methyltransferase | H(+) + S-adenosyl-L-homocysteine + sarcosine <-> S-adenosyl-L-methionine + glycine | intracellular | 2.1.1.156, 2.1.1.162, 2.1.1.20 | BRAFLDRAFT_275838 | -
MNXR5465_i: L-Serine:glyoxylate aminotransferase | L-serine + glyoxylate <-> glycine + 3-hydroxypyruvate | intracellular | 2.6.1.45 | BRAFLDRAFT_67460 | -
MNXR5056_i: L-Allothreonine acetaldehyde-lyase | glycine + acetaldehyde <-> L-allothreonine zwitterion | intracellular | 4.1.2.48, 4.1.2.49, 4.1.2.5 | BRAFLDRAFT_260210 | -
MNXR2742_i: L-Arginine:glycine amidinotransferase | L-ornithinium(1+) + guanidinoacetic acid zwitterion <-> glycine + L-argininium(1+) | intracellular | 2.1.4.1 | BRAFLDRAFT_280917 | -
MNXR4772_i: sarcosine:oxygen oxidoreductase (demethylating) | H2O + sarcosine + dioxygen <-> hydrogen peroxide + glycine + formaldehyde | intracellular | 1.5.3.1 | BRAFLDRAFT_114735 or BRAFLDRAFT_86026 | -
MNXR59267_i: N,N-dimethylglycine:electron-transfer flavoprotein oxidoreductase (demethylating) | H2O + Electron-transferring flavoprotein + N,N-dimethylglycine zwitterion <-> a reduced electron-transfer flavoprotein + sarcosine + formaldehyde | intracellular | 1.5.8.4 | BRAFLDRAFT_280302 | -
MNXR59169_i: sarcosine:electron-transfer flavoprotein oxidoreductase (demethylating) | H2O + Electron-transferring flavoprotein + sarcosine <-> a reduced electron-transfer flavoprotein + glycine + formaldehyde | intracellular | 1.5.8.3 | BRAFLDRAFT_86026 or BRAFLDRAFT_114735 | -
MNXR2619_i: 5,10-Methylenetetrahydrofolate:glycine hydroxymethyltransferase | (6R)-5,10-methylenetetrahydrofolate + H2O + glycine <-> L-serine + (6S)-5,6,7,8-tetrahydrofolate | intracellular | 2.1.2.1 | BRAFLDRAFT_285686 or BRAFLDRAFT_247201 | -
MNXR8753_i: serine racemase | L-serine <-> D-serine zwitterion | intracellular | 5.1.1.10, 5.1.1.18 | BRAFLDRAFT_90001 | -
MNXR4896_i: L-Serine:pyruvate aminotransferase | pyruvate + L-serine <-> L-alanine zwitterion + 3-hydroxypyruvate | intracellular | 2.6.1.51 | BRAFLDRAFT_67460 | -
MNXR2769_i: D-Glycerate:NAD+ 2-oxidoreductase | H(+) + NADH(2-) + 3-hydroxypyruvate <-> D-glycerate + NAD(+) | intracellular | 1.1.1.26, 1.1.1.29, 1.1.1.79, 1.1.1.81 | BRAFLDRAFT_104160 | -
MNXR2756_i: ATP:(R)-glycerate 3-phosphotransferase | H(+) + 3-phospho-D-glycerate + ADP <-> D-glycerate + ATP | intracellular | 2.7.1.31 | BRAFLDRAFT_119336 | -
MNXR3016_i: D-Glycerate:NADP+ 2-oxidoreductase | H(+) + 3-hydroxypyruvate + NADPH <-> D-glycerate + NADP(+) | intracellular | 1.1.1.79, 1.1.1.81, 1.1.1.92 | BRAFLDRAFT_104160 | -
MNXR947_i: p-Cumic alcohol:NADP+ oxidoreductase | H2O + betaine aldehyde + NADP(+) <-> 2 H(+) + betaine + NADPH | intracellular | 1.2.1.8 | BRAFLDRAFT_114917 | -
MNXR946_i: p-cumic alcohol:NAD+ oxidoreductase | H2O + betaine aldehyde + NAD(+) <-> 2 H(+) + NADH(2-) + betaine | intracellular | 1.2.1.3, 1.2.1.8 | BRAFLDRAFT_114917 | -
MNXR949_i: Trimethylaminoacetate:L-homosysteine S-methyltransferase | homocysteine zwitterion + betaine <-> N,N-dimethylglycine zwitterion + L-methionine zwitterion | intracellular | 2.1.1.5 | BRAFLDRAFT_78594 or BRAFLDRAFT_114091 or BRAFLDRAFT_118886 or BRAFLDRAFT_122283 | -
MNXR4184_i: 3-Phospho-D-glycerate:NAD+ 2-oxidoreductase | H(+) + NADH(2-) + 3-phospho-hydroxypyruvate <-> 3-phospho-D-glycerate + NAD(+) | intracellular | 1.1.1.95 | BRAFLDRAFT_123498 | -
MNXR4195_i: 2-Phospho-D-glycerate 2,3-phosphomutase | 3-phospho-D-glycerate <-> 2-phospho-D-glycerate | intracellular | 5.4.2.1, 5.4.2.4 | BRAFLDRAFT_285351 | -
MNXR5057_i: L-threonine:NAD+ oxidoreductase | 2 H(+) + NADH(2-) + L-2-amino-3-oxobutanoate <-> L-threonine zwitterion + NAD(+) | intracellular | 1.1.1.103 | BRAFLDRAFT_116658 | -
MNXR2572_i: dihydrolipoylprotein:NAD+ oxidoreductase | H(+) + NADH(2-) + lipoylprotein <-> dihydrolipoylprotein + NAD(+) | intracellular | 1.8.1.4 | BRAFLDRAFT_273055 | -
MNXR55550_i: S-aminomethyldihydrolipoylprotein:(6S)-tetrahydrofolate aminomethyltransferase (ammonia-forming) | NH4(+) + dihydrolipoylprotein + (6R)-5,10-methylenetetrahydrofolate <-> (6S)-5,6,7,8-tetrahydrofolate + S(8)-aminomethyldihydrolipoylprotein | intracellular | 2.1.2.10 | BRAFLDRAFT_247201 or BRAFLDRAFT_285686 | -
MNXR55549_i: glycine:lipoylprotein oxidoreductase (decarboxylating and acceptor-aminomethylating) | CO(2) + S(8)-aminomethyldihydrolipoylprotein <-> glycine + lipoylprotein | intracellular | 1.4.4.2 | BRAFLDRAFT_131679 | -
MNXR5055_i: L-threonine acetaldehyde-lyase (glycine-forming) | glycine + acetaldehyde <-> L-threonine zwitterion | intracellular | 4.1.2.48, 4.1.2.5 | BRAFLDRAFT_260210 | -
MNXR5058_i: L-threonine ammonia-lyase (2-oxobutanoate-forming) | NH4(+) + 2-oxobutanoate <-> L-threonine zwitterion | intracellular | 4.3.1.19 | BRAFLDRAFT_286400 | -
MNXR2774_i: glycine:oxygen oxidoreductase (deaminating) | H2O + glycine + dioxygen <-> NH4(+) + hydrogen peroxide + glyoxylate | intracellular | 1.4.3.19, 1.4.3.3 | BRAFLDRAFT_115405 or BRAFLDRAFT_233542 or BRAFLDRAFT_260217 or BRAFLDRAFT_67460 | -
MNXR33777_i: Glycine:2-oxoglutarate aminotransferase | 2-oxoglutarate + glycine <-> glyoxylate + L-glutamate | intracellular | 2.6.1.4, 2.6.1.44 | BRAFLDRAFT_260217 or BRAFLDRAFT_67460 or BRAFLDRAFT_115405 or BRAFLDRAFT_233542 | -
MNXR32268_i: 3-Phosphoserine:2-oxoglutarate aminotransferase | 2-oxoglutarate + O-phospho-L-serine <-> 3-phospho-hydroxypyruvate + L-glutamate | intracellular | 2.6.1.52 | BRAFLDRAFT_270672 | -
MNXR14580_i: Glycine:ferricytochrome-c oxidoreductase (deaminating) | H2O + 2 ferricytochrome c + glycine <-> 2 H(+) + NH4(+) + 2 ferrocytochrome c + glyoxylate | intracellular | 1.4.2.1 | BRAFLDRAFT_115405 or BRAFLDRAFT_233542 or BRAFLDRAFT_260217 or BRAFLDRAFT_67460 | -
MNXR1358_i: L-cystathionine cysteine-lyase (deaminating; 2-oxobutanoate-forming) | H2O + L-cystathionine dizwitterion <-> NH4(+) + 2-oxobutanoate + L-cysteine zwitterion | intracellular | 4.4.1.1 | BRAFLDRAFT_119287 | -
MNXR35532_i: L-serine hydro-lyase (adding hydrogen sulfide, L-cysteine-forming) | H2O + L-cysteine zwitterion <-> H(+) + L-serine + hydrogen sulfide | intracellular | 4.2.1.22, 4.4.1.1 | BRAFLDRAFT_117945 | -
MNXR1363_i: L-serine hydro-lyase (adding homocysteine; L-cystathionine-forming) | H2O + L-cystathionine dizwitterion <-> homocysteine zwitterion + L-serine | intracellular | 4.2.1.22 | BRAFLDRAFT_117945 | -
MNXR4486_i: O-phospho-L-serine phosphohydrolase | H2O + O-phospho-L-serine <-> L-serine + phosphate | intracellular | 3.1.3.2, 3.1.3.26, 3.1.3.3, 3.1.3.8 | BRAFLDRAFT_122454 | -
MNXR4812_i: L-serine ammonia-lyase | NH4(+) + pyruvate <-> L-serine | intracellular | 4.2.1.13, 4.3.1.15, 4.3.1.17, 4.3.1.19 | BRAFLDRAFT_286400 | -
MNXR314_i: aminoacetone:oxygen oxidoreductase(deaminating) | NH4(+) + hydrogen peroxide + methylglyoxal <-> ammonioacetone + H2O + dioxygen | intracellular | 1.4.3.21, 1.4.3.4 | BRAFLDRAFT_125122 or BRAFLDRAFT_278561 | -
MNXR2743_i: Acetyl-CoA:glycine C-acetyltransferase | H(+) + CoA + L-2-amino-3-oxobutanoate <-> acetyl-CoA(4-) + glycine | intracellular | 2.3.1.29, 2.3.1.37 | BRAFLDRAFT_113546 | -
MNXR628_i: succinyl-CoA:glycine C-succinyltransferase (decarboxylating) | H(+) + glycine + succinyl-CoA(5-) <-> CoA + CO(2) + 5-aminolevulinate | intracellular | 2.3.1.37 | BRAFLDRAFT_208982 | -
MNXR1151_i: R08557 | H(+) + NADH(2-) + betaine aldehyde <-> NAD(+) + choline | intracellular | 1.1.1.-, 1.1.1.1, 1.1.99.1 | BRAFLDRAFT_235936 | -
MNXR56289_i: choline:acceptor 1-oxidoreductase | choline + an oxidized electron acceptor <-> AH2 + betaine aldehyde | intracellular | 1.1.99.1 | BRAFLDRAFT_235936 | -
MNXR18214_i: R08558 | H(+) + betaine aldehyde + NADPH <-> NADP(+) + choline | intracellular | 1.1.1.-, 1.1.1.1 | BRAFLDRAFT_235936 | -